Pathway: Neutrophil extracellular trap formation - Macaca nemestrina (pig-tailed macaque)
KEGG pathway mni04613
Organism: Macaca nemestrina (pig-tailed macaque) (Eukaryotes > Animals > Mammals > Primates)
Projected from a reference pathway through KEGG orthologs, so not all of it need apply to this organism.
Class: Organismal Systems > Immune system

## Interactions and regulation (reference wiring, genes placed by orthology)
Hyaluronate activates SIGLEC9.
SIGLEC9 indirectly inhibits the complex of CYBB + CYBA + NCF1 + NCF2 + RAC1/RAC2 + NCF4.
The complex of CYBB + CYBA + NCF1 + NCF2 + RAC1/RAC2 + NCF4 activates Hydrogen peroxide/Superoxide.
Hydrogen peroxide/Superoxide indirectly activates ELANE.
ELANE changes state to ELANE.
FCGR3A activates SYK.
SYK activates MAP3K7.
MAP3K7 activates MAP2K1/MAP2K2 by phosphorylation.
MAP2K1/MAP2K2 activates MAPK1/MAPK3 by phosphorylation.
MAPK1/MAPK3 indirectly activates the complex of CYBB + CYBA + NCF1 + NCF2 + RAC1/RAC2 + NCF4.
RAF1 activates MAP2K1/MAP2K2 by phosphorylation.
TLR7/TLR8 indirectly activates the complex of CYBB + CYBA + NCF1 + NCF2 + RAC1/RAC2 + NCF4.
12-O-Tetradecanoylphorbol 13-acetate indirectly activates PRKCA/PRKCB/PRKCG.
PRKCA/PRKCB/PRKCG activates ATG7.
PRKCA/PRKCB/PRKCG indirectly activates the complex of CYBB + CYBA + NCF1 + NCF2 + RAC1/RAC2 + NCF4.
105489886 [IGH] binds FCGR1A.
SRC activates FCGR1A, ITGAM/ITGB2, ITGAL/ITGB2, CLEC7A, ITGAM, CR1 and C5AR1.
CLEC7A binds SYK.
SYK activates PLCB3 group (PLCB3, PLCB4, PLCB1, PLCB2, PLCG1, PLCG2) and PIK3CB group (PIK3CB, PIK3CD, PIK3CA, PIK3R1, PIK3R2, PIK3R3).
SYK indirectly activates MAPK1/MAPK3.
PLCB3 group activates Diacylglycerol and D-myo-Inositol 1,4,5-trisphosphate.
Diacylglycerol activates PRKCA/PRKCB/PRKCG.
PIK3CB group activates Phosphatidylinositol-3,4,5-trisphosphate.
Phosphatidylinositol-3,4,5-trisphosphate activates AKT3/AKT1/AKT2 and NFKB1/RELA.
AKT3/AKT1/AKT2 indirectly activates MTOR.
MTOR indirectly activates ATG7.
ITGAL/ITGB2 binds SYK.
ITGAM/ITGB2 binds SYK.
C5AR1 binds SYK.
C5AR1 indirectly activates Calcium cation.
Calcium cation indirectly activates PADI4.
PADI4 changes state to PADI4.
CR1 binds SYK.
CR1 indirectly activates Calcium cation.
ITGAM binds SYK.
ITGAM indirectly activates Calcium cation.
VDAC1 group (VDAC1, VDAC2, VDAC3, SLC25A4, SLC25A5, SLC25A6, SLC25A31, PPIF) indirectly activates Hydrogen peroxide/Superoxide.
MPO changes state to MPO.
beta-D-Glucan activates ITGAM/ITGB2 and ITGAL/ITGB2.
beta-D-Glucan activates CLEC7A.
Mannan activates ITGAM/ITGB2 and ITGAL/ITGB2.
Formylmethionyl-leucyl-phenylalanine methyl ester activates FPR1/FPR3/FPR2.
FPR1/FPR3/FPR2 indirectly activates PLCB3 group and PIK3CB group.
C3 activates ITGAM.
C3 activates CR1.
C5 activates C5AR1.
Lipopolysaccharide activates TLR2 and TLR4.
TLR4 indirectly activates MAPK14 group (MAPK14, MAPK13, MAPK11, MAPK12).
TLR2 indirectly activates MAPK1/MAPK3.
The complex of ITGA2B + ITGB3 binds FGA/FGB/FGG.
FGA/FGB/FGG binds ITGAM/ITGB2.
HMGB1 activates TLR2 and TLR4.
VWF binds ITGAM/ITGB2.
105493691 [CASP4] activates GSDMD.
SELP activates SELPLG.
HMGB1 activates AGER.
105493685 [CASP1]/105493689 [CASP1] activates GSDMD.

## Genes
PIK3CB (105469947): phosphatidylinositol 4,5-bisphosphate 3-kinase catalytic subunit beta isoform isoform X1 [K00922; EC 2.7.1.153]
PIK3CD (105478978): phosphatidylinositol 4,5-bisphosphate 3-kinase catalytic subunit delta isoform isoform X1 [K00922; EC 2.7.1.153]
PIK3CA (105489973): phosphatidylinositol 4,5-bisphosphate 3-kinase catalytic subunit alpha isoform [K00922; EC 2.7.1.153]
PLCG1 (105496357): 1-phosphatidylinositol 4,5-bisphosphate phosphodiesterase gamma-1 isoform X1 [K01116; EC 3.1.4.11]
CTSG (105477883): cathepsin G [K01319; EC 3.4.21.20]
ELANE (105486435): neutrophil elastase isoform X1 [K01327; EC 3.4.21.37]
105493685: caspase-1 isoform X1 [K01370; EC 3.4.22.36]
105493689: caspase-1 isoform X1 [K01370; EC 3.4.22.36]
NFKB1 (105486337): nuclear factor NF-kappa-B p105 subunit isoform X3 [K02580]
PIK3R1 (105475205): phosphatidylinositol 3-kinase regulatory subunit alpha isoform X1 [K02649]
PIK3R2 (105488082): LOW QUALITY PROTEIN: phosphatidylinositol 3-kinase regulatory subunit beta [K02649]
PIK3R3 (105494953): LOW QUALITY PROTEIN: phosphatidylinositol 3-kinase regulatory subunit gamma [K02649]
PRKCA (105469029): protein kinase C alpha type isoform X1 [K02677; EC 2.7.11.13]
VWF (105484247): LOW QUALITY PROTEIN: von Willebrand factor [K03900]
FGA (105463511): fibrinogen alpha chain [K03903]
FGB (105463510): fibrinogen beta chain [K03904]
FGG (105463512): fibrinogen gamma chain isoform X1 [K03905]
C3 (105487051): complement C3 [K03990]
C5 (105487149): complement C5 isoform X1 [K03994]
C5AR1 (105478605): C5a anaphylatoxin chemotactic receptor 1 [K04010]
CR1 (105484964): complement component (3b/4b) receptor 1 [K04011]
FPR1 (105497094): fMet-Leu-Phe receptor [K04172]
FPR3 (105497091): formyl peptide receptor-like [K04173]
FPR2 (105497095): formyl peptide receptor-like [K04173]
RAF1 (105477727): RAF proto-oncogene serine/threonine-protein kinase isoform X1 [K04366; EC 2.7.11.1]
MAP2K1 (105488275): dual specificity mitogen-activated protein kinase kinase 1 [K04368; EC 2.7.12.2]
MAP2K2 (105485357): dual specificity mitogen-activated protein kinase kinase 2 isoform X1 [K04369; EC 2.7.12.2]
MAPK1 (105480656): LOW QUALITY PROTEIN: mitogen-activated protein kinase 1 [K04371; EC 2.7.11.24]
MAPK3 (105482882): mitogen-activated protein kinase 3 [K04371; EC 2.7.11.24]
RAC1 (105497946): ras-related C3 botulinum toxin substrate 1 isoform X1 [K04392]
105493691: caspase-4 [K04394; EC 3.4.22.57, 3.4.22.64]
MAP3K7 (105496641): mitogen-activated protein kinase kinase kinase 7 isoform X1 [K04427; EC 2.7.11.25]
MAPK14 (105474512): mitogen-activated protein kinase 14 isoform X1 [K04441; EC 2.7.11.24]
MAPK13 (105474514): mitogen-activated protein kinase 13 isoform X1 [K04441; EC 2.7.11.24]
MAPK11 (105489757): mitogen-activated protein kinase 11 [K04441; EC 2.7.11.24]
MAPK12 (105489758): mitogen-activated protein kinase 12 isoform X1 [K04441; EC 2.7.11.24]
AKT3 (105474669): RAC-gamma serine/threonine-protein kinase isoform X1 [K04456; EC 2.7.11.1]
AKT1 (105489842): RAC-alpha serine/threonine-protein kinase [K04456; EC 2.7.11.1]
AKT2 (105495343): RAC-beta serine/threonine-protein kinase isoform X1 [K04456; EC 2.7.11.1]
RELA (105469585): transcription factor p65 isoform X1 [K04735]
CLCN3 (105466695): chloride channel 3/4/5 [K05012]
CLCN4 (105478112): chloride channel 3/4/5 [K05012]
CLCN5 (105493942): chloride channel 3/4/5 [K05012]
TLR7 (105478130): toll-like receptor 7 [K05404]
ACTG1 (105469296): actin, cytoplasmic 2 [K05692]
105474784: LOW QUALITY PROTEIN: actin-like [K05692]
ACTB (105497365): actin, cytoplasmic 1 [K05692]
SRC (105496309): proto-oncogene tyrosine-protein kinase Src isoform X1 [K05704; EC 2.7.10.2]
ITGAL (105483005): LOW QUALITY PROTEIN: integrin alpha-L [K05718]
SYK (105498823): tyrosine-protein kinase SYK [K05855; EC 2.7.10.2]
PLCB3 (105469511): 1-phosphatidylinositol 4,5-bisphosphate phosphodiesterase beta-3 [K05858; EC 3.1.4.11]
PLCB4 (105481530): 1-phosphatidylinositol 4,5-bisphosphate phosphodiesterase beta-4 isoform X1 [K05858; EC 3.1.4.11]
PLCB1 (105481533): 1-phosphatidylinositol 4,5-bisphosphate phosphodiesterase beta-1 isoform X1 [K05858; EC 3.1.4.11]
PLCB2 (105492354): 1-phosphatidylinositol 4,5-bisphosphate phosphodiesterase beta-2 isoform X1 [K05858; EC 3.1.4.11]
PLCG2 (105491204): 1-phosphatidylinositol 4,5-bisphosphate phosphodiesterase gamma-2 isoform X1 [K05859; EC 3.1.4.11]
VDAC1 (105467147): voltage-dependent anion-selective channel protein 1 [K05862]
SLC25A4 (105466570): ADP/ATP translocase 1 [K05863]
SLC25A5 (105468552): LOW QUALITY PROTEIN: ADP/ATP translocase 2 [K05863]
SLC25A6 (105478053): ADP/ATP translocase 3 [K05863]
SLC25A31 (105486103): ADP/ATP translocase 4 [K05863]
HDAC1 (105494637): histone deacetylase 1 isoform X1 [K06067; EC 3.5.1.98]
HDAC2 (105499715): histone deacetylase 2 [K06067; EC 3.5.1.98]
GP1BA (105472443): platelet glycoprotein Ib alpha chain [K06261]
ITGAM (105482963): integrin alpha-M isoform X1 [K06461]
FCGR3A (105498220): low affinity immunoglobulin gamma Fc receptor III [K06463]
ITGB2 (105472505): integrin beta-2 isoform X1 [K06464]
ITGA2B (105469039): integrin alpha-IIb [K06476]
ITGB3 (105483061): integrin beta-3 [K06493]
SELP (105493031): P-selectin isoform X1 [K06496]
FCGR1A (105478983): high affinity immunoglobulin gamma Fc receptor I [K06498]
SELPLG (105468321): selectin P ligand [K06544]
SIGLEC9 (105497117): sialic acid binding Ig-like lectin 9 [K06740]
105489886: immunoglobulin heavy variable 4-4 [K06856]
MTOR (105473151): LOW QUALITY PROTEIN: serine/threonine-protein kinase mTOR [K07203; EC 2.7.11.1]
RAC2 (105464493): ras-related C3 botulinum toxin substrate 2 [K07860]
CYBA (105488833): cytochrome b-245, alpha polypeptide [K08009]
NCF2 (105484568): neutrophil cytosol factor 2 [K08010]
NCF1 (105466359): neutrophil cytosol factor 1 [K08011]
NCF4 (105464509): neutrophil cytosol factor 4 isoform X1 [K08012]
ATG7 (105477709): ubiquitin-like modifier-activating enzyme ATG7 isoform X1 [K08337]
PPIF (105465954): peptidyl-prolyl cis-trans isomerase F, mitochondrial isoform X2 [K09565; EC 5.2.1.8]
AQP9 (105489624): aquaporin-9 isoform X1 [K09877]
CLEC7A (105499923): C-type lectin domain family 7 member A [K10074]
TLR2 (105463507): toll-like receptor 2 [K10159]
TLR4 (105487117): toll-like receptor 4 precursor [K10160]
TLR8 (105478127): toll-like receptor 8 [K10170]
MPO (105476815): myeloperoxidase [K10789; EC 1.11.2.2]
HMGB1 (105485963): high mobility group protein B1 [K10802]
MACROH2A2 (105466082): core histone macro-H2A.2 [K11251]
MACROH2A1 (105467125): core histone macro-H2A.1 isoform X1 [K11251]
H2AX (105476383): histone H2AX [K11251]
105478977: histone H2A type 2-A [K11251]
H2AJ (105481862): histone H2A.J [K11251]
H2AC1 (105482562): histone H2A type 1-A [K11251]
H2AC4 (105482571): histone H2A type 1-B/E [K11251]
105482583: histone H2A type 1-C [K11251]
105482587: uncharacterized protein LOC105482587 [K11251]
105482591: histone H2A type 1-B/E [K11251]
105482595: histone H2A type 1-D [K11251]
H2AZ1 (105486359): histone H2A.Z [K11251]
H2AC17 (105491635): histone H2A type 1 [K11251]
105491640: histone H2A type 1-H-like [K11251]
105491642: histone H2A type 1 [K11251]
105491646: histone H2A type 1-J [K11251]
105491648: histone H2A type 1 [K11251]
H2AC12 (105491664): histone H2A type 1-H [K11251]
105491667: histone H2A type 1 [K11251]
H2AZ2 (105494223): histone H2A.V isoform X1 [K11251]
H2AC20 (105497788): histone H2A type 2-C [K11251]
H2AC21 (105497790): histone H2A type 2-B [K11251]
105499037: histone H2A-Bbd type 1-like [K11251]
H2AC25 (105499684): histone H2A type 3 [K11251]
105466836: histone H2B type 1-J-like [K11252]
H2BK1 (105474913): late histone H2B.L4-like [K11252]
105478979: histone H2B type 2-F-like isoform X2 [K11252]
105482560: histone H2B type 1-A-like [K11252]
H2BC1 (105482561): histone H2B type 1-A [K11252]
H2BC3 (105482570): histone H2B type 1-B [K11252]
105482579: histone H2B type 1 [K11252]
105482580: histone H2B type 1-M-like [K11252]
105482585: histone H2B type 1-like [K11252]
105482592: histone H2B type 1 [K11252]
105482594: histone H2B type 1 [K11252]
105482601: histone H2B type 1 [K11252]
H2BC17 (105491634): histone H2B type 1-O [K11252]
105491643: histone H2B type 1-N [K11252]
105491645: histone H2B type 1-M [K11252]
105491649: histone H2B type 1-F/J/L [K11252]
H2BC12 (105491666): histone H2B type 1-K [K11252]
105491668: histone H2B type 1-J [K11252]
H2BC21 (105497787): histone H2B type 2-E [K11252]
105499682: histone H2B type 3-A [K11252]
105499683: histone H2B type 3-B [K11252]
105499692: histone H2B type W-T-like [K11252]
105499693: histone H2B type F-M [K11252]
105499746: histone H2B type W-T [K11252]
105499747: histone H2B type F-M-like [K11252]
105499748: histone H2B type W-T-like [K11252]
112422912: histone H2B type 1-F/J/L-like [K11252]
105464478: histone H3.3-like [K11253]
H3-3B (105469173): histone H3.3 [K11253]
105476302: histone H3.3-like [K11253]
H3-3A (105478569): histone H3.3 [K11253]
105478976: histone H3 [K11253]
H3C2 (105482572): histone H3.1 [K11253]
H3C1 (105482638): histone H3.1 [K11253]
105484470: histone H3.3 [K11253]
H3C12 (105491636): histone H3.1 [K11253]
105491641: uncharacterized protein LOC105491641 [K11253]
105491644: histone H3.1t [K11253]
105492091: histone H3.3-like [K11253]
105492329: histone cluster 2, H3c pseudogene [K11253]
105492949: LOW QUALITY PROTEIN: histone H3.3-like [K11253]
105492952: histone H3.3C-like [K11253]
105498489: histone H3.3-like [K11253]
H3-4 (105499677): histone H3.1 [K11253]
112425312: histone H3.3C-like [K11253]
112426763: histone H3.1 [K11253]
112426770: LOW QUALITY PROTEIN: uncharacterized protein LOC112426770 [K11253]
112428906: histone H3.3C-like [K11253]
105478980: histone H4 [K11254]
HAT1 (105483239): histone acetyltransferase type B catalytic subunit [K11303; EC 2.3.1.48]
HDAC3 (105466979): histone deacetylase 3 isoform X3 [K11404; EC 3.5.1.98]
HDAC8 (105464741): histone deacetylase 8 isoform X1 [K11405; EC 3.5.1.98]
HDAC5 (105469256): histone deacetylase 5 isoform X1 [K11406; EC 3.5.1.98]
HDAC4 (105473807): histone deacetylase 4 isoform X1 [K11406; EC 3.5.1.98]
HDAC6 (105493906): histone deacetylase 6 isoform X1 [K11407; EC 3.5.1.98]
HDAC7 (105470063): histone deacetylase 7 isoform X1 [K11408; EC 3.5.1.98]
HDAC9 (105475646): histone deacetylase 9 isoform X1 [K11409; EC 3.5.1.98]
HDAC11 (105477742): histone deacetylase 11 isoform X1 [K11418; EC 3.5.1.98]
CAMP (105480395): cathelicidin antimicrobial peptide [K13916]
VDAC2 (105465993): voltage-dependent anion-selective channel protein 2 [K15040]
VDAC3 (105476522): voltage-dependent anion-selective channel protein 3 isoform X1 [K15041]
HDAC10 (105489760): histone deacetylase 10 isoform X1 [K18671; EC 3.5.1.98]
PRKCB (105485029): protein kinase C beta type isoform X1 [K19662; EC 2.7.11.13]
PRKCG (105497021): protein kinase C gamma type [K19663; EC 2.7.11.13]
AGER (105497586): advanced glycosylation end product-specific receptor isoform X1 [K19722]
GSDMD (105488447): gasdermin-D isoform X1 [K20917]
CYBB (105463247): NADPH oxidase 2 [K21421; EC 1.-.-.-]
AZU1 (105486458): azurocidin [K24665]
PADI4 (105483160): protein-arginine deiminase type-4 [K24669; EC 3.5.3.15]
